# Gprasp2
Organism: Rattus norvegicus (translated from human by orthology)
Identifier: D4A542

Regulation collected from pathway and interaction resources:
- Binding partners, no direction known: A0A8I5ZMG5 [HuRI, IntAct; PMID 25416956, 32296183]; A6IK16 [HPRD, IntAct, SPIKE; PMID 15383276, 32814053, 16713569]; Adrb1 [HPRD, LMPID; PMID 15086532, 23441177]; Calcr [HPRD, LMPID; PMID 15086532, 23441177]; Cep126 [HPRD, SPIKE; PMID 15383276, 17145710]; Cfap206 [HuRI, IntAct; PMID 25416956, 32296183]; Chrm1 [HPRD, LMPID; PMID 15086532, 23441177]; Lrif1 [Lit-BM-17, SPIKE; PMID 15383276]; Tcf25 [HINT, HuRI, IntAct; PMID 33961781, 35271311, 25416956, 31515488, 32296183]; Txn2 [HuRI, IntAct; PMID 21988832, 32296183]; Ywhag [HINT, IntAct; PMID 35271311, 32814053]